Organism: Nonomuraea wenchangensis. Proteins placed by automatic annotation (unreviewed entries).

Other members. Genes: SAMN05421811_112183 (A0A1I0L5R2)

Pathway: alginate biosynthesis (glycan biosynthesis) in Nonomuraea wenchangensis.
